Phosphonate and phosphinate metabolism - Priestia megaterium QM B1551
KEGG pathway bmq00440
Organism: Priestia megaterium QM B1551 (Prokaryotes > Bacteria > Bacilli > Priestia)
Genes are placed on KEGG's reference pathway by orthology. The organism may not use every step.
Class: Metabolism > Metabolism of other amino acids

[Reactions]
- Phosphoenolpyruvate <=> 3-Phosphonopyruvate (R00661, EC 5.4.2.9). Catalysed by phosphoenolpyruvate phosphomutase: aepX (BMQ_0784).
- 3-Phosphonopyruvate => Phosphonoacetaldehyde. 3-Phosphonopyruvate <=> Phosphonoacetaldehyde + CO2 (R04053, EC 4.1.1.82). Catalysed by phosphonopyruvate decarboxylase: aepY (BMQ_0785).
- Phosphonoacetaldehyde => Acetaldehyde. Phosphonoacetaldehyde + H2O <=> Acetaldehyde + Orthophosphate (R00747, EC 3.11.1.1). Catalysed by phosphonoacetaldehyde hydrolase: phnX (BMQ_3213).
- alpha-D-Ribose 1,2-cyclic phosphate 5-phosphate => D-Ribose 1,5-bisphosphate. alpha-D-Ribose 1,2-cyclic phosphate 5-phosphate + H2O <=> D-Ribose 1,5-bisphosphate (R10205, EC 3.1.4.55). Catalysed by phosphoribosyl 1,2-cyclic phosphate phosphodiesterase: BMQ_2412.
- 2-Aminoethylphosphonate => Phosphonoacetaldehyde. 2-Aminoethylphosphonate + Pyruvate <=> Phosphonoacetaldehyde + L-Alanine (R04152, EC 2.6.1.37). Catalysed by 2-aminoethylphosphonate-pyruvate transaminase: BMQ_0786, phnW (BMQ_3212).
